One subsystem of Path2Models BMID000000142248, a genome-scale metabolic model of Dehalobacter sp. DCA: 72 reactions and 43 genes.
The model assigns no subsystems; reactions are grouped by the KEGG pathway of their KEGG reaction, so a group may be only a fragment of its pathway. Arrows are two-way because the pipeline did not curate directions.

reaction | equation | compartment | EC | gene rule | PMID
ATP:pyruvate 2-O-phosphotransferase | pyruvate + ATP <=> H(+) + ADP + phosphoenolpyruvate | intracellular | 2.7.1.40 | DHBDCA_p595 or DHBDCA_p280 | -
GTP:pyruvate 2-O-phosphotransferase | H(+) + pyruvate + GTP <=> H(+) + GDP(2-) + phosphoenolpyruvate | intracellular | 2.7.1.40 | DHBDCA_p595 or DHBDCA_p280 | -
2'-Deoxyguanosine 5'-diphosphate:oxidized-thioredoxin 2'-oxidoreductase | thioredoxin + GDP(2-) <=> thioredoxin disulfide + H2O + dGDP | intracellular | 1.17.4.1 | DHBDCA_p2725 | -
ATP:dGMP phosphotransferase | dGDP + ADP <=> ATP + dGMP(2-) | intracellular | 2.7.4.12, 2.7.4.8 | DHBDCA_p1437 | -
2'-Deoxyguanosine 5'-monophosphate phosphohydrolase | H2O + dGMP(2-) <=> 2'-deoxyguanosine + phosphate | intracellular | 3.1.3.2, 3.1.3.31, 3.1.3.5, 3.1.3.6, 3.6.1.11 | DHBDCA_p801 | -
Deoxyguanosine:orthophosphate ribosyltransferase | guanine + 2-deoxy-alpha-D-ribose 1-phosphate(2-) <=> 2'-deoxyguanosine + phosphate | intracellular | 2.4.2.1, 2.4.2.4 | DHBDCA_p477 | -
dGTP triphosphohydrolase | H2O + dGTP(3-) <=> H(+) + triphosphate(4-) + 2'-deoxyguanosine | intracellular | 3.1.5.1 | DHBDCA_p2531 | -
ATP:deoxyguanosine 5'-phosphotransferase | H(+) + dGMP(2-) + ADP <=> ATP + 2'-deoxyguanosine | intracellular | 2.7.1.113, 2.7.1.74 | DHBDCA_p801 | -
2'-Deoxyguanosine 5'-triphosphate diphosphohydrolase | H2O + dGTP(3-) <=> H(+) + diphosphate(3-) + dGMP(2-) | intracellular | 3.5.4.25, 3.6.1.-, 3.6.1.19, 3.6.1.23, 3.6.1.55, 3.6.1.56 | DHBDCA_p2636 | -
5-phosphoribosylamine:diphosphate phospho-alpha-D-ribosyltransferase (glutamate-amidating) | H2O + L-glutamine zwitterion + 5-phosphoribosyl diphosphate <=> diphosphate(3-) + 5-phosphonato-D-ribosylaminium(1-) + L-glutamate | intracellular | 2.4.2.14 | DHBDCA_p2188 | -
Xanthosine-5'-phosphate:L-glutamine amido-ligase (AMP-forming) | H2O + 5'-xanthylate(2-) + ATP + L-glutamine zwitterion <=> 2 H(+) + diphosphate(3-) + GMP(3-) + AMP + L-glutamate | intracellular | 6.3.4.1, 6.3.5.2 | DHBDCA_p1595 | -
5'-Phosphoribosylformylglycinamide:L-glutamine amido-ligase (ADP-forming) | H2O + ATP + L-glutamine zwitterion + N(2)-formyl-N(1)-(5-phospho-D-ribosyl)glycinamide(2-) <=> H(+) + 2-(Formamido)-N1-(5-prime-phosphoribosyl)acetamidine + ADP + L-glutamate + phosphate | intracellular | 6.3.5.3 | DHBDCA_p2807 | -
2-(Formamido)-N1-(5-phosphoribosyl)acetamidine cyclo-ligase (ADP-forming) | H(+) + ATP + 2-(Formamido)-N1-(5-prime-phosphoribosyl)acetamidine <=> H(+) + 5-amino-1-(5-phosphonato-D-ribosyl)imidazol-3-ium + ADP + phosphate | intracellular | 6.3.3.1 | DHBDCA_p2187 | -
Xanthosine-5'-phosphate:ammonia ligase (AMP-forming) | 2 H(+) + diphosphate(3-) + GMP(3-) + AMP <=> NH4(+) + 5'-xanthylate(2-) + ATP | intracellular | 6.3.4.1, 6.3.5.2 | DHBDCA_p1595 | -
Adenine aminohydrolase | H(+) + adenine + H2O <=> NH4(+) + hypoxanthine | intracellular | 3.5.4.2 | DHBDCA_p651 | -
Deoxyinosine:orthophosphate ribosyltransferase | hypoxanthine + 2-deoxy-alpha-D-ribose 1-phosphate(2-) <=> phosphate + 2'-deoxyinosine | intracellular | 2.4.2.1, 2.4.2.4 | DHBDCA_p477 | -
IMP:diphosphate phospho-D-ribosyltransferase | hypoxanthine + 5-phosphoribosyl diphosphate <=> diphosphate(3-) + IMP(2-) | intracellular | 2.4.2.8 | DHBDCA_p1596 | -
IMP:L-aspartate ligase (GDP-forming) | H(+) + IMP(2-) + L-aspartate(1-) + GTP <=> 2 H(+) + GDP(2-) + N(6)-(1,2-dicarboxylatoethyl)-AMP(4-) + phosphate | intracellular | 6.3.4.4 | DHBDCA_p2955 | -
N6-(1,2-dicarboxyethyl)AMP AMP-lyase (fumarate-forming) | AMP + fumarate(2-) <=> N(6)-(1,2-dicarboxylatoethyl)-AMP(4-) | intracellular | 4.3.2.2 | DHBDCA_p2190 | -
ATP:GMP phosphotransferase | H(+) + GMP(3-) + ATP <=> GDP(2-) + ADP | intracellular | 2.7.4.8 | DHBDCA_p1437 | -
polyribonucleotide:phosphate guanylyltransferase | A 3'-phosphopolynucleotide + phosphate <=> GDP(2-) + A 3'-phosphopolynucleotide | intracellular | 2.7.7.8 | DHBDCA_p2063 | -
polyribonucleotide:phosphate adenylyltransferase | A 3'-phosphopolynucleotide + phosphate <=> A 3'-phosphopolynucleotide + ADP | intracellular | 2.7.7.8 | DHBDCA_p2063 | -
ATP:polynucleotide adenylyltransferase | ATP + A 3'-phosphopolynucleotide <=> diphosphate(3-) + A 3'-phosphopolynucleotide | intracellular | 2.7.7.19, 2.7.7.48, 2.7.7.6 | DHBDCA_p1436 or DHBDCA_p1861 or DHBDCA_p1894 or DHBDCA_p1895 | -
GTP:RNA guanylyltransferase (DNA-directed) | A 3'-phosphopolynucleotide + GTP <=> diphosphate(3-) + A 3'-phosphopolynucleotide | intracellular | 2.7.7.48, 2.7.7.6 | DHBDCA_p1436 or DHBDCA_p1861 or DHBDCA_p1894 or DHBDCA_p1895 | -
Deoxyadenosine 5'-triphosphate:DNA deoxynucleotidyltransferase (DNA-directed) | diphosphate(3-) + DNA <=> dATP + DNA | intracellular | 2.7.7.7 | DHBDCA_p2 or DHBDCA_p203 or DHBDCA_p2077 or DHBDCA_p211 or DHBDCA_p2573 or DHBDCA_p917 or DHBDCA_p930 | -
2'-Deoxyadenosine 5'-triphosphate:oxydized-thioredoxin 2'-oxidoreductase | thioredoxin + ATP <=> thioredoxin disulfide + H2O + dATP | intracellular | 1.17.4.2 | DHBDCA_p1711 | -
ATP:dADP phosphotransferase | ATP + dADP <=> dATP + ADP | intracellular | 2.7.4.6 | DHBDCA_p280 or DHBDCA_p595 | -
dATP:pyruvate 2-O-phosphotransferase | pyruvate + dATP <=> H(+) + dADP + phosphoenolpyruvate | intracellular | 2.7.1.40 | DHBDCA_p595 or DHBDCA_p280 | -
2'-Deoxyadenosine 5'-diphosphate:oxidized-thioredoxin 2'-oxidoreductase | thioredoxin + ADP <=> thioredoxin disulfide + H2O + dADP | intracellular | 1.17.4.1 | DHBDCA_p2725 | -
ATP:dAMP phosphotransferase | dADP + ADP <=> ATP + dAMP | intracellular | 2.7.4.11, 2.7.4.3 | DHBDCA_p1867 | -
2'-Deoxyadenosine 5'-monophosphate phosphohydrolase | H2O + dAMP <=> 2'-deoxyadenosine + phosphate | intracellular | 3.1.3.5 | DHBDCA_p801 | -
Deoxyadenosine:orthophosphate ribosyltransferase | adenine + 2-deoxy-alpha-D-ribose 1-phosphate(2-) <=> 2'-deoxyadenosine + phosphate | intracellular | 2.4.2.1, 2.4.2.4 | DHBDCA_p477 | -
ATP:deoxyadenosine 5'-phosphotransferase | H(+) + dAMP + ADP <=> ATP + 2'-deoxyadenosine | intracellular | 2.7.1.74, 2.7.1.76 | DHBDCA_p801 | -
2'-Deoxyguanosine 5'-triphosphate:oxydized-thioredoxin 2'-oxidoreductase | thioredoxin + GTP <=> thioredoxin disulfide + H2O + dGTP(3-) | intracellular | 1.17.4.2 | DHBDCA_p1711 | -
ATP:dGDP phosphotransferase | H(+) + ATP + dGDP <=> dGTP(3-) + ADP | intracellular | 2.7.4.6 | DHBDCA_p280 or DHBDCA_p595 | -
Deoxyguanosine 5'-triphosphate:DNA deoxynucleotidyltransferase (DNA-directed) | diphosphate(3-) + DNA <=> dGTP(3-) + DNA | intracellular | 2.7.7.7 | DHBDCA_p2 or DHBDCA_p203 or DHBDCA_p2077 or DHBDCA_p211 or DHBDCA_p2573 or DHBDCA_p917 or DHBDCA_p930 | -
dGTP:pyruvate 2-O-phosphotransferase | pyruvate + dGTP(3-) <=> H(+) + dGDP + phosphoenolpyruvate | intracellular | 2.7.1.40 | DHBDCA_p595 or DHBDCA_p280 | -
XMP:pyrophosphate phosphoribosyltransferase | 9H-xanthine + 5-phosphoribosyl diphosphate <=> diphosphate(3-) + 5'-xanthylate(2-) | intracellular | 2.4.2.22, 2.4.2.8 | DHBDCA_p1596 | -
GMP:diphosphate 5-phospho-alpha-D-ribosyltransferase | guanine + 5-phosphoribosyl diphosphate <=> diphosphate(3-) + GMP(3-) | intracellular | 2.4.2.22, 2.4.2.7, 2.4.2.8 | DHBDCA_p1596 | -
Guanosine 5'-monophosphate phosphohydrolase | guanosine + phosphate <=> GMP(3-) + H2O | intracellular | 3.1.3.1, 3.1.3.2, 3.1.3.25, 3.1.3.31, 3.1.3.5, 3.1.3.6, 3.6.1.11 | DHBDCA_p801 | -
GTP diphosphohydrolase (diphosphate-forming) | H2O + GTP <=> H(+) + diphosphate(3-) + GMP(3-) | intracellular | 3.5.4.25, 3.6.1.19, 3.6.1.55, 3.6.1.8, 3.6.1.9 | DHBDCA_p2636 | -
Inosine 5'-triphosphate pyrophosphohydrolase | H2O + ITP(3-) <=> H(+) + diphosphate(3-) + IMP(2-) | intracellular | 3.6.1.-, 3.6.1.19, 3.6.1.8 | DHBDCA_p2636 | -
Inosine 5'-monophosphate phosphohydrolase | inosine + phosphate <=> IMP(2-) + H2O | intracellular | 3.1.3.1, 3.1.3.31, 3.1.3.5 | DHBDCA_p801 | -
IMP:NAD+ oxidoreductase | H(+) + NADH(2-) + 5'-xanthylate(2-) <=> IMP(2-) + H2O + NAD(+) | intracellular | 1.1.1.205 | DHBDCA_p658 | -
IMP 1,2-hydrolase (decyclizing) | IMP(2-) + H2O <=> 5-formamido-1-(5-phospho-D-ribosyl)imidazole-4-carboxamide(2-) | intracellular | 2.1.2.3, 3.5.4.10 | DHBDCA_p2185 | -
10-Formyltetrahydrofolate:5'-phosphoribosyl-5-amino-4-imidazolecarboxamide formyltransferase | 10-formyltetrahydrofolate(2-) + 5-amino-1-(5-phospho-D-ribosyl)imidazole-4-carboxamide(2-) <=> 5-formamido-1-(5-phospho-D-ribosyl)imidazole-4-carboxamide(2-) + (6S)-5,6,7,8-tetrahydrofolate | intracellular | 2.1.2.3 | DHBDCA_p2185 or DHBDCA_p2186 or DHBDCA_p235 | -
5-formaminoimidazole-4-carboxamide-1-beta-D-ribofuranosyl 5'-monophosphate synthetase | ATP + 5-amino-1-(5-phospho-D-ribosyl)imidazole-4-carboxamide(2-) + formate <=> 5-formamido-1-(5-phospho-D-ribosyl)imidazole-4-carboxamide(2-) + ADP + phosphate | intracellular | 6.3.4.- | DHBDCA_p2185 | -
10-Formyltetrahydrofolate:5'-phosphoribosylglycinamide formyltransferase | H(+) + N(2)-formyl-N(1)-(5-phospho-D-ribosyl)glycinamide(2-) + (6S)-5,6,7,8-tetrahydrofolate <=> 10-formyltetrahydrofolate(2-) + N(1)-(5-phospho-D-ribosyl)glycinamide(1-) | intracellular | 2.1.2.2 | DHBDCA_p2186 or DHBDCA_p2185 or DHBDCA_p235 | -
5-Phospho-D-ribosylamine:glycine ligase (ADP-forming) | H(+) + N(1)-(5-phospho-D-ribosyl)glycinamide(1-) + ADP + phosphate <=> glycine + ATP + 5-phosphonato-D-ribosylaminium(1-) | intracellular | 6.3.4.13 | DHBDCA_p2184 | -
5'-Inosinate phosphoribohydrolase | hypoxanthine + D-ribose 5-phosphate <=> IMP(2-) + H2O | intracellular | 3.2.2.12 | DHBDCA_p1596 | -
XTP pyrophosphohydrolase | H(+) + diphosphate(3-) + 5'-xanthylate(2-) <=> XTP(3-) + H2O | intracellular | 3.6.1.-, 3.6.1.19 | DHBDCA_p2636 | -
2'-Deoxyinosine-5'-triphosphate pyrophosphohydrolase | dITP + H2O <=> H(+) + diphosphate(3-) + dIMP | intracellular | 3.6.1.-, 3.6.1.19 | DHBDCA_p2636 | -
Xanthosine 5'-phosphate phosphohydrolase | H2O + 5'-xanthylate(2-) <=> xanthosine + phosphate | intracellular | 3.1.3.5 | DHBDCA_p801 | -
Xanthosine:orthophosphate ribosyltransferase | 9H-xanthine + alpha-D-ribose 1-phosphate(2-) <=> xanthosine + phosphate | intracellular | 2.4.2.-, 2.4.2.1 | DHBDCA_p477 | -
ATP:GDP phosphotransferase | H(+) + GTP + ADP <=> ATP + GDP(2-) | intracellular | 2.7.4.6, 2.7.4.8 | DHBDCA_p280 or DHBDCA_p595 | -
inosine:phosphate alpha-D-ribosyltransferase | hypoxanthine + alpha-D-ribose 1-phosphate(2-) <=> inosine + phosphate | intracellular | 2.4.2.1, 2.4.2.15, 2.4.2.44 | DHBDCA_p477 | -
ATP:D-ribose-5-phosphate diphosphotransferase | H(+) + AMP + 5-phosphoribosyl diphosphate <=> ATP + D-ribose 5-phosphate | intracellular | 2.7.6.1 | DHBDCA_p262 | -
D-Ribose 1,5-phosphomutase | alpha-D-ribose 1-phosphate(2-) <=> D-ribose 5-phosphate | intracellular | 5.4.2.2, 5.4.2.7 | DHBDCA_p476 or DHBDCA_p1082 or DHBDCA_p2783 | -
ADP-ribose ribophosphohydrolase | H2O + ADP-D-ribose <=> 2 H(+) + AMP + D-ribose 5-phosphate | intracellular | 3.6.1.-, 3.6.1.13, 3.6.1.21, 3.6.1.53 | DHBDCA_p473 | -
1-(5'-Phosphoribosyl)-5-amino-4-(N-succinocarboxamide)-imidazole AMP-lyase | (2S)-2-[5-amino-1-(5-O-phosphonato-beta-D-ribosyl)imidazole-4-carboxamido]succinate <=> 5-amino-1-(5-phospho-D-ribosyl)imidazole-4-carboxamide(2-) + fumarate(2-) | intracellular | 4.3.2.2 | DHBDCA_p2190 | -
1-(5-Phosphoribosyl)-5-amino-4-carboxyimidazole:L-aspartate ligase (ADP-forming) | H(+) + (2S)-2-[5-amino-1-(5-O-phosphonato-beta-D-ribosyl)imidazole-4-carboxamido]succinate + ADP + phosphate <=> ATP + L-aspartate(1-) + 5-amino-1-(5-phosphonato-D-ribosyl)imidazole-4-carboxylate | intracellular | 6.3.2.6 | DHBDCA_p2189 | -
5-carboxyamino-1-(5-phospho-D-ribosyl)imidazole carboxymutase | 5-amino-1-(5-phosphonato-D-ribosyl)imidazole-4-carboxylate <=> 5-carboxylatoamino-1-(5-O-phosphonato-D-ribosyl)imidazole(3-) | intracellular | 5.4.99.18 | DHBDCA_p2191 | -
ATP:ADP phosphatransferase | ATP + ADP <=> ATP + ADP | intracellular | 2.4.2.12, 2.7.4.6, 3.6.4.10 | DHBDCA_p280 or DHBDCA_p595 | -
ATP:AMP phosphotransferase | AMP + ATP <=> 2 ADP | intracellular | 2.7.4.3 | DHBDCA_p1867 | -
ATP:IDP phosphotransferase | H(+) + ATP + IDP <=> ITP(3-) + ADP | intracellular | 2.7.4.6 | DHBDCA_p280 | -
ATP:GTP 3'-diphosphotransferase | H(+) + AMP + guanosine 3'-diphosphate 5'-triphosphate <=> ATP + GTP | intracellular | 2.7.6.5 | DHBDCA_p840 | -
ATP:dIDP phosphotransferase | dIDP + ATP <=> dITP + ADP | intracellular | 2.7.4.6 | DHBDCA_p280 | -
ATP:adenosine 5'-phosphotransferase | H(+) + AMP + ADP <=> adenosine + ATP | intracellular | 2.7.1.20, 2.7.1.74 | DHBDCA_p801 | -
Adenosine 5'-monophosphate phosphohydrolase | adenosine + phosphate <=> AMP + H2O | intracellular | 3.1.3.1, 3.1.3.2, 3.1.3.31, 3.1.3.5, 3.1.3.6, 3.6.1.11, 3.6.1.5, 3.6.1.9 | DHBDCA_p801 | -
Adenosine:phosphate alpha-D-ribosyltransferase | adenosine + phosphate <=> adenine + alpha-D-ribose 1-phosphate(2-) | intracellular | 2.4.2.1, 2.4.2.28 | DHBDCA_p477 | -
Adenosine ribohydrolase | H2O + adenosine <=> adenine + beta-D-ribose | intracellular | 3.2.2.1, 3.2.2.7, 3.2.2.8 | DHBDCA_p477 | -
guanosine:phosphate alpha-D-ribosyltransferase | guanine + alpha-D-ribose 1-phosphate(2-) <=> guanosine + phosphate | intracellular | 2.4.2.1, 2.4.2.15 | DHBDCA_p477 | -

Subsystem: Purine metabolism